Folate biosynthesis in Entomomonas asaccharolytica F2A

Genome GCF_016653615.1 (Gammaproteobacteria); 7 of 9 orthologous groups present.

- FolE, GTP cyclohydrolase I (COG0302; EC 3.5.4.16): JHT90_RS05545 (WP_201095044.1, 181 aa)
- NIF3, GTP cyclohydrolase II (COG0327; EC 3.5.4.16): JHT90_RS01445 (WP_201093216.1, 252 aa)
- FolB, Dihydroneopterin aldolase (COG1539; EC 4.1.2.25): JHT90_RS03280 (WP_201094035.1, 123 aa), JHT90_RS04525 (WP_201095761.1, 117 aa)
- FolK, 7,8-dihydro-6-hydroxymethylpterin-pyrophosphokinase (COG0801; EC 2.7.6.3): JHT90_RS01275 (WP_236254001.1, 161 aa), JHT90_RS04530 (WP_201094659.1, 166 aa)
- FolP, Dihydropteroate synthase (COG0294; EC 2.5.1.15): JHT90_RS05255 (WP_201094919.1, 284 aa)
- FolC, Folylpolyglutamate synthase/Dihydrofolate synthase (COG0285; EC 6.3.2.12;EC 6.3.2.17): JHT90_RS08610 (WP_201090377.1, 427 aa)
- FolA, Dihydrofolate reductase (COG0262; EC 1.5.1.3): JHT90_RS03545 (WP_201094181.1, 168 aa)
Not found in this genome: FolE2 (COG1469), PhoA (COG1785)
